Arginine biosynthesis - Segatella hominis
KEGG pathway shoi00220
Organism: Segatella hominis (Prokaryotes > Bacteria > Bacteroidota > Segatella)
Derived from the reference map by orthology, which does not show that the pathway is active here.
Only part of this genome's gene assignments is listed here.
Class: Metabolism > Amino acid metabolism

Arginine biosynthesis, glutamate => acetylcitrulline => arginine (module M00845, partly present)
Step 1: L-Glutamate => N-Acetyl-L-glutamate. Reaction R00259.
Step 2: N-Acetyl-L-glutamate => N-Acetyl-L-glutamate 5-phosphate. ATP + N-Acetyl-L-glutamate <=> ADP + N-Acetyl-L-glutamate 5-phosphate (R02649, EC 2.7.2.8). Catalysed by acetylglutamate kinase: argB (KUA50_013015).
Step 3: N-Acetyl-L-glutamate 5-phosphate => N-Acetyl-L-glutamate 5-semialdehyde. N-Acetyl-L-glutamate 5-semialdehyde + Orthophosphate + NADP+ <=> N-Acetyl-L-glutamate 5-phosphate + NADPH + H+ (R03443, EC 1.2.1.38). Catalysed by N-acetyl-gamma-glutamyl-phosphate reductase: argC (KUA50_014055).
Step 4: N-Acetyl-L-glutamate 5-semialdehyde => N-Acetylornithine. N-Acetylornithine + 2-Oxoglutarate <=> N-Acetyl-L-glutamate 5-semialdehyde + L-Glutamate (R02283, EC 2.6.1.11). Catalysed by acetylornithine/N-succinyldiaminopimelate aminotransferase: KUA50_014050.
Step 5: N-Acetylornithine + Carbamoyl phosphate => N-Acetyl-L-citrulline. Reaction R07245.
Step 6: N-Acetyl-L-citrulline => L-Citrulline. Reaction R09107.
Step 7: L-Citrulline + L-Aspartate => N-(L-Arginino)succinate. ATP + L-Citrulline + L-Aspartate <=> AMP + Diphosphate + N-(L-Arginino)succinate (R01954, EC 6.3.4.5). Catalysed by argininosuccinate synthase: KUA50_014060.
Step 8: N-(L-Arginino)succinate => L-Arginine + Fumarate. N-(L-Arginino)succinate <=> Fumarate + L-Arginine (R01086, EC 4.3.2.1). Catalysed by argininosuccinate lyase: argH (KUA50_010780).

Ornithine-ammonia cycle (module M00978, partly present)
Step 1: Ammonia => L-Glutamine. ATP + L-Glutamate + Ammonia <=> ADP + Orthophosphate + L-Glutamine (R00253, EC 6.3.1.2). Catalysed by glutamine synthetase: KUA50_006860, KUA50_011065.
Step 2: L-Glutamine => Carbamoyl phosphate. 2 ATP + L-Glutamine + HCO3- + H2O <=> 2 ADP + Orthophosphate + L-Glutamate + Carbamoyl phosphate (R00575, EC 6.3.5.5). Catalysed by carbamoyl-phosphate synthase large subunit: carB (KUA50_000605), carB (KUA50_002450); carbamoyl-phosphate synthase small subunit: carA (KUA50_002445).
Step 3: Carbamoyl phosphate => L-Citrulline. Reaction R01398.
Step 4: L-Citrulline => N-(L-Arginino)succinate. Reaction R01954 (KUA50_014060), as in step 7 of module M00845.
Step 5: N-(L-Arginino)succinate => L-Arginine. Reaction R01086 (argH), as in step 8 of module M00845.
Step 6: L-Arginine => CO2 + Ammonia. Reaction R13308.

Further reactions
- L-Glutamate <=> Ammonia. L-Glutamate + NADP+ + H2O <=> 2-Oxoglutarate + Ammonia + NADPH + H+ (R00248, EC 1.4.1.4). Catalysed by glutamate dehydrogenase (NADP+): KUA50_004975.
- L-Glutamine => Ammonia. L-Glutamine + H2O <=> L-Glutamate + Ammonia (R00256, EC 6.3.5.5). Catalysed by carbamoyl-phosphate synthase large subunit: carB; carbamoyl-phosphate synthase small subunit: carA.
- 2-Oxoglutarate => L-Glutamate. L-Aspartate + 2-Oxoglutarate <=> Oxaloacetate + L-Glutamate (R00355, EC 2.6.1.1). Catalysed by aspartate aminotransferase: KUA50_006755, KUA50_014860.
